Pathway: Methane metabolism - Liquorilactobacillus hordei
KEGG pathway lhw00680
Organism: Liquorilactobacillus hordei (Prokaryotes > Bacteria > Bacilli > Liquorilactobacillus)
The steps and any description are KEGG's general ones. This genome's genes are matched to them by orthology.
Class: Metabolism > Energy metabolism

[Serine biosynthesis, glycerate-3P => serine (module M00020, partly present)]
(1) 3-Phospho-D-glycerate => 3-Phosphonooxypyruvate. 3-Phospho-D-glycerate + NAD+ <=> 3-Phosphonooxypyruvate + NADH + H+ (R01513, EC 1.1.1.95). Catalysed by D-3-phosphoglycerate dehydrogenase / 2-oxoglutarate reductase: BSQ49_00820, BSQ49_08860, BSQ49_09040, BSQ49_11115.
(2) 3-Phosphonooxypyruvate => O-Phospho-L-serine. O-Phospho-L-serine + 2-Oxoglutarate <=> 3-Phosphonooxypyruvate + L-Glutamate (R04173, EC 2.6.1.52). Catalysed by phosphoserine aminotransferase: BSQ49_11120.
(3) O-Phospho-L-serine => L-Serine. Reaction R00582. No gene is listed for this step.

[Formaldehyde assimilation, ribulose monophosphate pathway (module M00345, partly present)]
(1) D-Ribulose 5-phosphate + Formaldehyde => D-arabino-Hex-3-ulose 6-phosphate. Reaction R05338. No gene is listed for this step.
(2) D-arabino-Hex-3-ulose 6-phosphate => D-Fructose 6-phosphate. Reaction R05339. No gene is listed for this step.
(3) D-Fructose 6-phosphate => D-Fructose 1,6-bisphosphate. ATP + D-Fructose 6-phosphate <=> ADP + D-Fructose 1,6-bisphosphate (R00756, EC 2.7.1.11). Catalysed by 6-phosphofructokinase 1: BSQ49_06450.
(4) D-Fructose 1,6-bisphosphate <=> D-Glyceraldehyde 3-phosphate. D-Fructose 1,6-bisphosphate <=> Glycerone phosphate + D-Glyceraldehyde 3-phosphate (R01068, EC 4.1.2.13). Catalysed by fructose-bisphosphate aldolase, class II: BSQ49_08535.

[Further reactions]
- Glycine => L-Serine. 5,10-Methylenetetrahydrofolate + Glycine + H2O <=> Tetrahydrofolate + L-Serine (R00945, EC 2.1.2.1). Catalysed by glycine hydroxymethyltransferase: glyA (BSQ49_09145).
- Hydroxypyruvate => D-Glycerate. D-Glycerate + NAD+ <=> Hydroxypyruvate + NADH + H+ (R01388, EC 1.1.1.29). Catalysed by glycerate dehydrogenase: BSQ49_11500.
- 2-Phospho-D-glycerate <=> Phosphoenolpyruvate. 2-Phospho-D-glycerate <=> Phosphoenolpyruvate + H2O (R00658, EC 4.2.1.11). Catalysed by enolase 1/2/3: BSQ49_03175.
- Acetate <=> Acetyl phosphate. ATP + Acetate <=> ADP + Acetyl phosphate (R00315, EC 2.7.2.1). Catalysed by acetate kinase: BSQ49_02260, BSQ49_03440, BSQ49_08260, BSQ49_09540.
- Acetyl phosphate <=> Acetyl-CoA. Acetyl-CoA + Orthophosphate <=> CoA + Acetyl phosphate (R00230, EC 2.3.1.8). Catalysed by phosphate acetyltransferase: BSQ49_03225.
- Phosphoenolpyruvate => (2R)-O-Phospho-3-sulfolactate. (2R)-O-Phospho-3-sulfolactate <=> Sulfite + Phosphoenolpyruvate (R07476, EC 4.4.1.19). Catalysed by phosphosulfolactate synthase: BSQ49_02940.
- D-Fructose 1,6-bisphosphate => D-Fructose 6-phosphate. D-Fructose 1,6-bisphosphate + H2O <=> D-Fructose 6-phosphate + Orthophosphate (R00762, EC 3.1.3.11). Catalysed by fructose-1,6-bisphosphatase III: BSQ49_09960.
- L-Serine => 5,10-Methylenetetrahydromethanopterin. L-Serine + 5,6,7,8-Tetrahydromethanopterin <=> 5,10-Methylenetetrahydromethanopterin + Glycine + H2O (R09099, EC 2.1.2.1). Catalysed by glycine hydroxymethyltransferase: glyA.
- 2-Phospho-D-glycerate <=> 3-Phospho-D-glycerate (R01518, EC 5.4.2.11). Catalysed by 2,3-bisphosphoglycerate-dependent phosphoglycerate mutase: BSQ49_02735, gpmA (BSQ49_09945), BSQ49_10835.
